ZDHHC13: predicted functional interactions
Reactome functional interaction network. Organism: Homo sapiens.

- ZDHHC13 has a predicted functional interaction (classifier score) with ZDHHC17 (0.94).